Organism: Humulus lupulus
Source: PlantRegMap (part 1 of 2)
Method: promoter scan with the factor's binding motif, no further support

Genes with the motif in their promoter (2762):
HL.SW.v1.0.G000062, HL.SW.v1.0.G000071, HL.SW.v1.0.G000088, HL.SW.v1.0.G000092, HL.SW.v1.0.G000096, HL.SW.v1.0.G000137, HL.SW.v1.0.G000143, HL.SW.v1.0.G000151, HL.SW.v1.0.G000155, HL.SW.v1.0.G000163, HL.SW.v1.0.G000204, HL.SW.v1.0.G000205, HL.SW.v1.0.G000224, HL.SW.v1.0.G000234, HL.SW.v1.0.G000238, HL.SW.v1.0.G000253, HL.SW.v1.0.G000261, HL.SW.v1.0.G000275, HL.SW.v1.0.G000288, HL.SW.v1.0.G000302, HL.SW.v1.0.G000336, HL.SW.v1.0.G000349, HL.SW.v1.0.G000351, HL.SW.v1.0.G000382, HL.SW.v1.0.G000423,
HL.SW.v1.0.G000433, HL.SW.v1.0.G000442, HL.SW.v1.0.G000461, HL.SW.v1.0.G000488, HL.SW.v1.0.G000513, HL.SW.v1.0.G000519, HL.SW.v1.0.G000539, HL.SW.v1.0.G000561, HL.SW.v1.0.G000570, HL.SW.v1.0.G000587, HL.SW.v1.0.G000598, HL.SW.v1.0.G000624, HL.SW.v1.0.G000641, HL.SW.v1.0.G000643, HL.SW.v1.0.G000661, HL.SW.v1.0.G000678, HL.SW.v1.0.G000680, HL.SW.v1.0.G000710, HL.SW.v1.0.G000715, HL.SW.v1.0.G000795, HL.SW.v1.0.G000827, HL.SW.v1.0.G000835, HL.SW.v1.0.G000894, HL.SW.v1.0.G000949, HL.SW.v1.0.G000972,
HL.SW.v1.0.G000984, HL.SW.v1.0.G000995, HL.SW.v1.0.G001001, HL.SW.v1.0.G001002, HL.SW.v1.0.G001004, HL.SW.v1.0.G001011, HL.SW.v1.0.G001023, HL.SW.v1.0.G001026, HL.SW.v1.0.G001027, HL.SW.v1.0.G001053, HL.SW.v1.0.G001072, HL.SW.v1.0.G001090, HL.SW.v1.0.G001092, HL.SW.v1.0.G001098, HL.SW.v1.0.G001114, HL.SW.v1.0.G001117, HL.SW.v1.0.G001175, HL.SW.v1.0.G001180, HL.SW.v1.0.G001204, HL.SW.v1.0.G001219, HL.SW.v1.0.G001247, HL.SW.v1.0.G001274, HL.SW.v1.0.G001298, HL.SW.v1.0.G001320, HL.SW.v1.0.G001321,
HL.SW.v1.0.G001339, HL.SW.v1.0.G001363, HL.SW.v1.0.G001385, HL.SW.v1.0.G001396, HL.SW.v1.0.G001412, HL.SW.v1.0.G001435, HL.SW.v1.0.G001444, HL.SW.v1.0.G001454, HL.SW.v1.0.G001490, HL.SW.v1.0.G001519, HL.SW.v1.0.G001525, HL.SW.v1.0.G001572, HL.SW.v1.0.G001574, HL.SW.v1.0.G001598, HL.SW.v1.0.G001600, HL.SW.v1.0.G001608, HL.SW.v1.0.G001631, HL.SW.v1.0.G001653, HL.SW.v1.0.G001657, HL.SW.v1.0.G001665, HL.SW.v1.0.G001708, HL.SW.v1.0.G001738, HL.SW.v1.0.G001743, HL.SW.v1.0.G001758, HL.SW.v1.0.G001769,
HL.SW.v1.0.G001796, HL.SW.v1.0.G001797, HL.SW.v1.0.G001803, HL.SW.v1.0.G001841, HL.SW.v1.0.G001850, HL.SW.v1.0.G001856, HL.SW.v1.0.G001870, HL.SW.v1.0.G001875, HL.SW.v1.0.G001884, HL.SW.v1.0.G001888, HL.SW.v1.0.G001927, HL.SW.v1.0.G001972, HL.SW.v1.0.G001977, HL.SW.v1.0.G001978, HL.SW.v1.0.G002003, HL.SW.v1.0.G002010, HL.SW.v1.0.G002012, HL.SW.v1.0.G002095, HL.SW.v1.0.G002104, HL.SW.v1.0.G002199, HL.SW.v1.0.G002201, HL.SW.v1.0.G002216, HL.SW.v1.0.G002231, HL.SW.v1.0.G002232, HL.SW.v1.0.G002241,
HL.SW.v1.0.G002245, HL.SW.v1.0.G002249, HL.SW.v1.0.G002277, HL.SW.v1.0.G002289, HL.SW.v1.0.G002320, HL.SW.v1.0.G002341, HL.SW.v1.0.G002352, HL.SW.v1.0.G002369, HL.SW.v1.0.G002388, HL.SW.v1.0.G002394, HL.SW.v1.0.G002471, HL.SW.v1.0.G002483, HL.SW.v1.0.G002487, HL.SW.v1.0.G002495, HL.SW.v1.0.G002507, HL.SW.v1.0.G002514, HL.SW.v1.0.G002526, HL.SW.v1.0.G002533, HL.SW.v1.0.G002548, HL.SW.v1.0.G002553, HL.SW.v1.0.G002571, HL.SW.v1.0.G002574, HL.SW.v1.0.G002594, HL.SW.v1.0.G002608, HL.SW.v1.0.G002609,
HL.SW.v1.0.G002611, HL.SW.v1.0.G002635, HL.SW.v1.0.G002647, HL.SW.v1.0.G002675, HL.SW.v1.0.G002700, HL.SW.v1.0.G002794, HL.SW.v1.0.G002809, HL.SW.v1.0.G002811, HL.SW.v1.0.G002822, HL.SW.v1.0.G002824, HL.SW.v1.0.G002826, HL.SW.v1.0.G002829, HL.SW.v1.0.G002840, HL.SW.v1.0.G002855, HL.SW.v1.0.G002866, HL.SW.v1.0.G002867, HL.SW.v1.0.G002884, HL.SW.v1.0.G002894, HL.SW.v1.0.G002897, HL.SW.v1.0.G002943, HL.SW.v1.0.G002947, HL.SW.v1.0.G002961, HL.SW.v1.0.G002963, HL.SW.v1.0.G002968, HL.SW.v1.0.G002983,
HL.SW.v1.0.G002984, HL.SW.v1.0.G002987, HL.SW.v1.0.G002988, HL.SW.v1.0.G003009, HL.SW.v1.0.G003015, HL.SW.v1.0.G003062, HL.SW.v1.0.G003070, HL.SW.v1.0.G003073, HL.SW.v1.0.G003085, HL.SW.v1.0.G003117, HL.SW.v1.0.G003148, HL.SW.v1.0.G003156, HL.SW.v1.0.G003168, HL.SW.v1.0.G003172, HL.SW.v1.0.G003188, HL.SW.v1.0.G003189, HL.SW.v1.0.G003191, HL.SW.v1.0.G003196, HL.SW.v1.0.G003198, HL.SW.v1.0.G003224, HL.SW.v1.0.G003228, HL.SW.v1.0.G003236, HL.SW.v1.0.G003254, HL.SW.v1.0.G003264, HL.SW.v1.0.G003267,
HL.SW.v1.0.G003273, HL.SW.v1.0.G003280, HL.SW.v1.0.G003304, HL.SW.v1.0.G003337, HL.SW.v1.0.G003339, HL.SW.v1.0.G003346, HL.SW.v1.0.G003365, HL.SW.v1.0.G003378, HL.SW.v1.0.G003379, HL.SW.v1.0.G003407, HL.SW.v1.0.G003412, HL.SW.v1.0.G003430, HL.SW.v1.0.G003444, HL.SW.v1.0.G003475, HL.SW.v1.0.G003504, HL.SW.v1.0.G003519, HL.SW.v1.0.G003545, HL.SW.v1.0.G003560, HL.SW.v1.0.G003564, HL.SW.v1.0.G003593, HL.SW.v1.0.G003596, HL.SW.v1.0.G003631, HL.SW.v1.0.G003636, HL.SW.v1.0.G003647, HL.SW.v1.0.G003651,
HL.SW.v1.0.G003684, HL.SW.v1.0.G003685, HL.SW.v1.0.G003696, HL.SW.v1.0.G003711, HL.SW.v1.0.G003714, HL.SW.v1.0.G003715, HL.SW.v1.0.G003724, HL.SW.v1.0.G003734, HL.SW.v1.0.G003743, HL.SW.v1.0.G003744, HL.SW.v1.0.G003750, HL.SW.v1.0.G003763, HL.SW.v1.0.G003772, HL.SW.v1.0.G003776, HL.SW.v1.0.G003789, HL.SW.v1.0.G003798, HL.SW.v1.0.G003800, HL.SW.v1.0.G003815, HL.SW.v1.0.G003858, HL.SW.v1.0.G003885, HL.SW.v1.0.G003886, HL.SW.v1.0.G004015, HL.SW.v1.0.G004029, HL.SW.v1.0.G004032, HL.SW.v1.0.G004036,
HL.SW.v1.0.G004063, HL.SW.v1.0.G004066, HL.SW.v1.0.G004121, HL.SW.v1.0.G004185, HL.SW.v1.0.G004199, HL.SW.v1.0.G004206, HL.SW.v1.0.G004208, HL.SW.v1.0.G004210, HL.SW.v1.0.G004236, HL.SW.v1.0.G004252, HL.SW.v1.0.G004281, HL.SW.v1.0.G004307, HL.SW.v1.0.G004315, HL.SW.v1.0.G004328, HL.SW.v1.0.G004336, HL.SW.v1.0.G004338, HL.SW.v1.0.G004359, HL.SW.v1.0.G004366, HL.SW.v1.0.G004391, HL.SW.v1.0.G004396, HL.SW.v1.0.G004414, HL.SW.v1.0.G004425, HL.SW.v1.0.G004432, HL.SW.v1.0.G004434, HL.SW.v1.0.G004438,
HL.SW.v1.0.G004546, HL.SW.v1.0.G004548, HL.SW.v1.0.G004574, HL.SW.v1.0.G004576, HL.SW.v1.0.G004588, HL.SW.v1.0.G004589, HL.SW.v1.0.G004613, HL.SW.v1.0.G004684, HL.SW.v1.0.G004703, HL.SW.v1.0.G004719, HL.SW.v1.0.G004740, HL.SW.v1.0.G004741, HL.SW.v1.0.G004756, HL.SW.v1.0.G004757, HL.SW.v1.0.G004775, HL.SW.v1.0.G004812, HL.SW.v1.0.G004826, HL.SW.v1.0.G004832, HL.SW.v1.0.G004833, HL.SW.v1.0.G004834, HL.SW.v1.0.G004851, HL.SW.v1.0.G004871, HL.SW.v1.0.G004879, HL.SW.v1.0.G004885, HL.SW.v1.0.G004888,
HL.SW.v1.0.G004909, HL.SW.v1.0.G004969, HL.SW.v1.0.G004979, HL.SW.v1.0.G004987, HL.SW.v1.0.G004994, HL.SW.v1.0.G005062, HL.SW.v1.0.G005108, HL.SW.v1.0.G005111, HL.SW.v1.0.G005122, HL.SW.v1.0.G005168, HL.SW.v1.0.G005177, HL.SW.v1.0.G005185, HL.SW.v1.0.G005188, HL.SW.v1.0.G005228, HL.SW.v1.0.G005233, HL.SW.v1.0.G005253, HL.SW.v1.0.G005278, HL.SW.v1.0.G005323, HL.SW.v1.0.G005324, HL.SW.v1.0.G005328, HL.SW.v1.0.G005382, HL.SW.v1.0.G005395, HL.SW.v1.0.G005402, HL.SW.v1.0.G005410, HL.SW.v1.0.G005411,
HL.SW.v1.0.G005436, HL.SW.v1.0.G005443, HL.SW.v1.0.G005460, HL.SW.v1.0.G005465, HL.SW.v1.0.G005484, HL.SW.v1.0.G005593, HL.SW.v1.0.G005601, HL.SW.v1.0.G005611, HL.SW.v1.0.G005616, HL.SW.v1.0.G005669, HL.SW.v1.0.G005694, HL.SW.v1.0.G005696, HL.SW.v1.0.G005706, HL.SW.v1.0.G005717, HL.SW.v1.0.G005736, HL.SW.v1.0.G005738, HL.SW.v1.0.G005748, HL.SW.v1.0.G005758, HL.SW.v1.0.G005759, HL.SW.v1.0.G005762, HL.SW.v1.0.G005801, HL.SW.v1.0.G005803, HL.SW.v1.0.G005805, HL.SW.v1.0.G005812, HL.SW.v1.0.G005848,
HL.SW.v1.0.G005865, HL.SW.v1.0.G005866, HL.SW.v1.0.G005883, HL.SW.v1.0.G005886, HL.SW.v1.0.G005892, HL.SW.v1.0.G005894, HL.SW.v1.0.G005899, HL.SW.v1.0.G005919, HL.SW.v1.0.G005968, HL.SW.v1.0.G005970, HL.SW.v1.0.G005974, HL.SW.v1.0.G005985, HL.SW.v1.0.G005990, HL.SW.v1.0.G005995, HL.SW.v1.0.G006031, HL.SW.v1.0.G006034, HL.SW.v1.0.G006086, HL.SW.v1.0.G006112, HL.SW.v1.0.G006123, HL.SW.v1.0.G006128, HL.SW.v1.0.G006129, HL.SW.v1.0.G006130, HL.SW.v1.0.G006153, HL.SW.v1.0.G006159, HL.SW.v1.0.G006160,
HL.SW.v1.0.G006161, HL.SW.v1.0.G006189, HL.SW.v1.0.G006216, HL.SW.v1.0.G006250, HL.SW.v1.0.G006259, HL.SW.v1.0.G006266, HL.SW.v1.0.G006289, HL.SW.v1.0.G006335, HL.SW.v1.0.G006344, HL.SW.v1.0.G006350, HL.SW.v1.0.G006355, HL.SW.v1.0.G006360, HL.SW.v1.0.G006375, HL.SW.v1.0.G006386, HL.SW.v1.0.G006406, HL.SW.v1.0.G006422, HL.SW.v1.0.G006467, HL.SW.v1.0.G006527, HL.SW.v1.0.G006558, HL.SW.v1.0.G006572, HL.SW.v1.0.G006626, HL.SW.v1.0.G006631, HL.SW.v1.0.G006649, HL.SW.v1.0.G006671, HL.SW.v1.0.G006682,
HL.SW.v1.0.G006684, HL.SW.v1.0.G006686, HL.SW.v1.0.G006687, HL.SW.v1.0.G006699, HL.SW.v1.0.G006705, HL.SW.v1.0.G006760, HL.SW.v1.0.G006764, HL.SW.v1.0.G006795, HL.SW.v1.0.G006798, HL.SW.v1.0.G006799, HL.SW.v1.0.G006841, HL.SW.v1.0.G006847, HL.SW.v1.0.G006882, HL.SW.v1.0.G006884, HL.SW.v1.0.G006888, HL.SW.v1.0.G006901, HL.SW.v1.0.G006905, HL.SW.v1.0.G006917, HL.SW.v1.0.G006938, HL.SW.v1.0.G006958, HL.SW.v1.0.G006968, HL.SW.v1.0.G007006, HL.SW.v1.0.G007024, HL.SW.v1.0.G007025, HL.SW.v1.0.G007031,
HL.SW.v1.0.G007033, HL.SW.v1.0.G007083, HL.SW.v1.0.G007181, HL.SW.v1.0.G007241, HL.SW.v1.0.G007254, HL.SW.v1.0.G007255, HL.SW.v1.0.G007258, HL.SW.v1.0.G007261, HL.SW.v1.0.G007268, HL.SW.v1.0.G007274, HL.SW.v1.0.G007282, HL.SW.v1.0.G007285, HL.SW.v1.0.G007286, HL.SW.v1.0.G007288, HL.SW.v1.0.G007317, HL.SW.v1.0.G007363, HL.SW.v1.0.G007378, HL.SW.v1.0.G007384, HL.SW.v1.0.G007400, HL.SW.v1.0.G007408, HL.SW.v1.0.G007448, HL.SW.v1.0.G007473, HL.SW.v1.0.G007476, HL.SW.v1.0.G007500, HL.SW.v1.0.G007524,
HL.SW.v1.0.G007534, HL.SW.v1.0.G007540, HL.SW.v1.0.G007557, HL.SW.v1.0.G007562, HL.SW.v1.0.G007571, HL.SW.v1.0.G007574, HL.SW.v1.0.G007577, HL.SW.v1.0.G007584, HL.SW.v1.0.G007607, HL.SW.v1.0.G007610, HL.SW.v1.0.G007612, HL.SW.v1.0.G007656, HL.SW.v1.0.G007671, HL.SW.v1.0.G007675, HL.SW.v1.0.G007708, HL.SW.v1.0.G007725, HL.SW.v1.0.G007737, HL.SW.v1.0.G007740, HL.SW.v1.0.G007775, HL.SW.v1.0.G007797, HL.SW.v1.0.G007811, HL.SW.v1.0.G007840, HL.SW.v1.0.G007879, HL.SW.v1.0.G007890, HL.SW.v1.0.G007956,
HL.SW.v1.0.G007958, HL.SW.v1.0.G007962, HL.SW.v1.0.G008032, HL.SW.v1.0.G008067, HL.SW.v1.0.G008072, HL.SW.v1.0.G008079, HL.SW.v1.0.G008115, HL.SW.v1.0.G008129, HL.SW.v1.0.G008132, HL.SW.v1.0.G008168, HL.SW.v1.0.G008203, HL.SW.v1.0.G008213, HL.SW.v1.0.G008221, HL.SW.v1.0.G008222, HL.SW.v1.0.G008235, HL.SW.v1.0.G008237, HL.SW.v1.0.G008283, HL.SW.v1.0.G008285, HL.SW.v1.0.G008316, HL.SW.v1.0.G008321, HL.SW.v1.0.G008356, HL.SW.v1.0.G008401, HL.SW.v1.0.G008403, HL.SW.v1.0.G008411, HL.SW.v1.0.G008445,
HL.SW.v1.0.G008446, HL.SW.v1.0.G008463, HL.SW.v1.0.G008467, HL.SW.v1.0.G008478, HL.SW.v1.0.G008490, HL.SW.v1.0.G008496, HL.SW.v1.0.G008499, HL.SW.v1.0.G008510, HL.SW.v1.0.G008512, HL.SW.v1.0.G008555, HL.SW.v1.0.G008583, HL.SW.v1.0.G008622, HL.SW.v1.0.G008633, HL.SW.v1.0.G008646, HL.SW.v1.0.G008651, HL.SW.v1.0.G008659, HL.SW.v1.0.G008667, HL.SW.v1.0.G008707, HL.SW.v1.0.G008708, HL.SW.v1.0.G008711, HL.SW.v1.0.G008732, HL.SW.v1.0.G008738, HL.SW.v1.0.G008739, HL.SW.v1.0.G008754, HL.SW.v1.0.G008759,
HL.SW.v1.0.G008785, HL.SW.v1.0.G008788, HL.SW.v1.0.G008800, HL.SW.v1.0.G008801, HL.SW.v1.0.G008808, HL.SW.v1.0.G008816, HL.SW.v1.0.G008838, HL.SW.v1.0.G008839, HL.SW.v1.0.G008865, HL.SW.v1.0.G008866, HL.SW.v1.0.G008872, HL.SW.v1.0.G008892, HL.SW.v1.0.G008897, HL.SW.v1.0.G008910, HL.SW.v1.0.G008911, HL.SW.v1.0.G008924, HL.SW.v1.0.G008954, HL.SW.v1.0.G008961, HL.SW.v1.0.G009011, HL.SW.v1.0.G009026, HL.SW.v1.0.G009030, HL.SW.v1.0.G009053, HL.SW.v1.0.G009134, HL.SW.v1.0.G009147, HL.SW.v1.0.G009161,
HL.SW.v1.0.G009163, HL.SW.v1.0.G009165, HL.SW.v1.0.G009176, HL.SW.v1.0.G009200, HL.SW.v1.0.G009223, HL.SW.v1.0.G009229, HL.SW.v1.0.G009248, HL.SW.v1.0.G009250, HL.SW.v1.0.G009253, HL.SW.v1.0.G009285, HL.SW.v1.0.G009329, HL.SW.v1.0.G009356, HL.SW.v1.0.G009360, HL.SW.v1.0.G009361, HL.SW.v1.0.G009362, HL.SW.v1.0.G009413, HL.SW.v1.0.G009435, HL.SW.v1.0.G009437, HL.SW.v1.0.G009455, HL.SW.v1.0.G009457, HL.SW.v1.0.G009471, HL.SW.v1.0.G009492, HL.SW.v1.0.G009501, HL.SW.v1.0.G009511, HL.SW.v1.0.G009534,
HL.SW.v1.0.G009546, HL.SW.v1.0.G009559, HL.SW.v1.0.G009595, HL.SW.v1.0.G009596, HL.SW.v1.0.G009602, HL.SW.v1.0.G009603, HL.SW.v1.0.G009613, HL.SW.v1.0.G009618, HL.SW.v1.0.G009662, HL.SW.v1.0.G009717, HL.SW.v1.0.G009723, HL.SW.v1.0.G009725, HL.SW.v1.0.G009743, HL.SW.v1.0.G009754, HL.SW.v1.0.G009890, HL.SW.v1.0.G009902, HL.SW.v1.0.G009907, HL.SW.v1.0.G009912, HL.SW.v1.0.G009913, HL.SW.v1.0.G009931, HL.SW.v1.0.G009959, HL.SW.v1.0.G009999, HL.SW.v1.0.G010019, HL.SW.v1.0.G010023, HL.SW.v1.0.G010026,
HL.SW.v1.0.G010045, HL.SW.v1.0.G010065, HL.SW.v1.0.G010092, HL.SW.v1.0.G010103, HL.SW.v1.0.G010117, HL.SW.v1.0.G010125, HL.SW.v1.0.G010148, HL.SW.v1.0.G010177, HL.SW.v1.0.G010189, HL.SW.v1.0.G010232, HL.SW.v1.0.G010282, HL.SW.v1.0.G010285, HL.SW.v1.0.G010291, HL.SW.v1.0.G010301, HL.SW.v1.0.G010303, HL.SW.v1.0.G010307, HL.SW.v1.0.G010311, HL.SW.v1.0.G010322, HL.SW.v1.0.G010331, HL.SW.v1.0.G010343, HL.SW.v1.0.G010362, HL.SW.v1.0.G010429, HL.SW.v1.0.G010432, HL.SW.v1.0.G010444, HL.SW.v1.0.G010459,
HL.SW.v1.0.G010460, HL.SW.v1.0.G010464, HL.SW.v1.0.G010479, HL.SW.v1.0.G010485, HL.SW.v1.0.G010486, HL.SW.v1.0.G010523, HL.SW.v1.0.G010526, HL.SW.v1.0.G010533, HL.SW.v1.0.G010562, HL.SW.v1.0.G010575, HL.SW.v1.0.G010594, HL.SW.v1.0.G010595, HL.SW.v1.0.G010597, HL.SW.v1.0.G010640, HL.SW.v1.0.G010653, HL.SW.v1.0.G010663, HL.SW.v1.0.G010769, HL.SW.v1.0.G010781, HL.SW.v1.0.G010807, HL.SW.v1.0.G010811, HL.SW.v1.0.G010845, HL.SW.v1.0.G010854, HL.SW.v1.0.G010902, HL.SW.v1.0.G010934, HL.SW.v1.0.G010935,
HL.SW.v1.0.G010955, HL.SW.v1.0.G011034, HL.SW.v1.0.G011065, HL.SW.v1.0.G011082, HL.SW.v1.0.G011086, HL.SW.v1.0.G011126, HL.SW.v1.0.G011157, HL.SW.v1.0.G011165, HL.SW.v1.0.G011174, HL.SW.v1.0.G011192, HL.SW.v1.0.G011197, HL.SW.v1.0.G011220, HL.SW.v1.0.G011225, HL.SW.v1.0.G011231, HL.SW.v1.0.G011235, HL.SW.v1.0.G011237, HL.SW.v1.0.G011242, HL.SW.v1.0.G011244, HL.SW.v1.0.G011270, HL.SW.v1.0.G011277, HL.SW.v1.0.G011294, HL.SW.v1.0.G011312, HL.SW.v1.0.G011355, HL.SW.v1.0.G011362, HL.SW.v1.0.G011390,
HL.SW.v1.0.G011419, HL.SW.v1.0.G011428, HL.SW.v1.0.G011436, HL.SW.v1.0.G011445, HL.SW.v1.0.G011457, HL.SW.v1.0.G011459, HL.SW.v1.0.G011471, HL.SW.v1.0.G011485, HL.SW.v1.0.G011489, HL.SW.v1.0.G011493, HL.SW.v1.0.G011496, HL.SW.v1.0.G011554, HL.SW.v1.0.G011589, HL.SW.v1.0.G011593, HL.SW.v1.0.G011606, HL.SW.v1.0.G011629, HL.SW.v1.0.G011634, HL.SW.v1.0.G011641, HL.SW.v1.0.G011673, HL.SW.v1.0.G011691, HL.SW.v1.0.G011693, HL.SW.v1.0.G011726, HL.SW.v1.0.G011729, HL.SW.v1.0.G011808, HL.SW.v1.0.G011826,
HL.SW.v1.0.G011838, HL.SW.v1.0.G011858, HL.SW.v1.0.G011869, HL.SW.v1.0.G011874, HL.SW.v1.0.G011881, HL.SW.v1.0.G011902, HL.SW.v1.0.G011907, HL.SW.v1.0.G011932, HL.SW.v1.0.G011948, HL.SW.v1.0.G011958, HL.SW.v1.0.G011972, HL.SW.v1.0.G012026, HL.SW.v1.0.G012031, HL.SW.v1.0.G012034, HL.SW.v1.0.G012039, HL.SW.v1.0.G012050, HL.SW.v1.0.G012067, HL.SW.v1.0.G012074, HL.SW.v1.0.G012078, HL.SW.v1.0.G012084, HL.SW.v1.0.G012087, HL.SW.v1.0.G012111, HL.SW.v1.0.G012141, HL.SW.v1.0.G012148, HL.SW.v1.0.G012213,
HL.SW.v1.0.G012222, HL.SW.v1.0.G012244, HL.SW.v1.0.G012245, HL.SW.v1.0.G012251, HL.SW.v1.0.G012273, HL.SW.v1.0.G012281, HL.SW.v1.0.G012300, HL.SW.v1.0.G012301, HL.SW.v1.0.G012316, HL.SW.v1.0.G012318, HL.SW.v1.0.G012322, HL.SW.v1.0.G012338, HL.SW.v1.0.G012356, HL.SW.v1.0.G012357, HL.SW.v1.0.G012363, HL.SW.v1.0.G012393, HL.SW.v1.0.G012395, HL.SW.v1.0.G012424, HL.SW.v1.0.G012433, HL.SW.v1.0.G012451, HL.SW.v1.0.G012457, HL.SW.v1.0.G012463, HL.SW.v1.0.G012530, HL.SW.v1.0.G012561, HL.SW.v1.0.G012607,
HL.SW.v1.0.G012639, HL.SW.v1.0.G012648, HL.SW.v1.0.G012663, HL.SW.v1.0.G012676, HL.SW.v1.0.G012688, HL.SW.v1.0.G012702, HL.SW.v1.0.G012728, HL.SW.v1.0.G012747, HL.SW.v1.0.G012753, HL.SW.v1.0.G012755, HL.SW.v1.0.G012781, HL.SW.v1.0.G012784, HL.SW.v1.0.G012785, HL.SW.v1.0.G012795, HL.SW.v1.0.G012807, HL.SW.v1.0.G012835, HL.SW.v1.0.G012846, HL.SW.v1.0.G012868, HL.SW.v1.0.G012883, HL.SW.v1.0.G012903, HL.SW.v1.0.G012913, HL.SW.v1.0.G012920, HL.SW.v1.0.G012938, HL.SW.v1.0.G012958, HL.SW.v1.0.G012962,
HL.SW.v1.0.G012964, HL.SW.v1.0.G012965, HL.SW.v1.0.G012968, HL.SW.v1.0.G012980, HL.SW.v1.0.G013026, HL.SW.v1.0.G013034, HL.SW.v1.0.G013079, HL.SW.v1.0.G013090, HL.SW.v1.0.G013095, HL.SW.v1.0.G013097, HL.SW.v1.0.G013125, HL.SW.v1.0.G013126, HL.SW.v1.0.G013139, HL.SW.v1.0.G013167, HL.SW.v1.0.G013205, HL.SW.v1.0.G013206, HL.SW.v1.0.G013208, HL.SW.v1.0.G013210, HL.SW.v1.0.G013212, HL.SW.v1.0.G013214, HL.SW.v1.0.G013226, HL.SW.v1.0.G013236, HL.SW.v1.0.G013263, HL.SW.v1.0.G013276, HL.SW.v1.0.G013284,
HL.SW.v1.0.G013292, HL.SW.v1.0.G013312, HL.SW.v1.0.G013381, HL.SW.v1.0.G013404, HL.SW.v1.0.G013408, HL.SW.v1.0.G013416, HL.SW.v1.0.G013420, HL.SW.v1.0.G013464, HL.SW.v1.0.G013476, HL.SW.v1.0.G013486, HL.SW.v1.0.G013489, HL.SW.v1.0.G013546, HL.SW.v1.0.G013555, HL.SW.v1.0.G013576, HL.SW.v1.0.G013593, HL.SW.v1.0.G013605, HL.SW.v1.0.G013629, HL.SW.v1.0.G013630, HL.SW.v1.0.G013643, HL.SW.v1.0.G013652, HL.SW.v1.0.G013669, HL.SW.v1.0.G013677, HL.SW.v1.0.G013690, HL.SW.v1.0.G013722, HL.SW.v1.0.G013723,
HL.SW.v1.0.G013755, HL.SW.v1.0.G013767, HL.SW.v1.0.G013783, HL.SW.v1.0.G013796, HL.SW.v1.0.G013798, HL.SW.v1.0.G013835, HL.SW.v1.0.G013851, HL.SW.v1.0.G013885, HL.SW.v1.0.G013892, HL.SW.v1.0.G013893, HL.SW.v1.0.G013905, HL.SW.v1.0.G013908, HL.SW.v1.0.G013933, HL.SW.v1.0.G013934, HL.SW.v1.0.G013940, HL.SW.v1.0.G013945, HL.SW.v1.0.G013950, HL.SW.v1.0.G013974, HL.SW.v1.0.G013976, HL.SW.v1.0.G013984, HL.SW.v1.0.G013986, HL.SW.v1.0.G013987, HL.SW.v1.0.G013998, HL.SW.v1.0.G014111, HL.SW.v1.0.G014130,
HL.SW.v1.0.G014140, HL.SW.v1.0.G014176, HL.SW.v1.0.G014188, HL.SW.v1.0.G014189, HL.SW.v1.0.G014201, HL.SW.v1.0.G014202, HL.SW.v1.0.G014217, HL.SW.v1.0.G014323, HL.SW.v1.0.G014329, HL.SW.v1.0.G014339, HL.SW.v1.0.G014355, HL.SW.v1.0.G014372, HL.SW.v1.0.G014373, HL.SW.v1.0.G014375, HL.SW.v1.0.G014377, HL.SW.v1.0.G014385, HL.SW.v1.0.G014411, HL.SW.v1.0.G014422, HL.SW.v1.0.G014441, HL.SW.v1.0.G014450, HL.SW.v1.0.G014457, HL.SW.v1.0.G014462, HL.SW.v1.0.G014465, HL.SW.v1.0.G014472, HL.SW.v1.0.G014473,
HL.SW.v1.0.G014484, HL.SW.v1.0.G014491, HL.SW.v1.0.G014517, HL.SW.v1.0.G014528, HL.SW.v1.0.G014561, HL.SW.v1.0.G014567, HL.SW.v1.0.G014588, HL.SW.v1.0.G014595, HL.SW.v1.0.G014620, HL.SW.v1.0.G014637, HL.SW.v1.0.G014687, HL.SW.v1.0.G014711, HL.SW.v1.0.G014718, HL.SW.v1.0.G014737, HL.SW.v1.0.G014745, HL.SW.v1.0.G014748, HL.SW.v1.0.G014753, HL.SW.v1.0.G014754, HL.SW.v1.0.G014768, HL.SW.v1.0.G014779, HL.SW.v1.0.G014810, HL.SW.v1.0.G014822, HL.SW.v1.0.G014844, HL.SW.v1.0.G014859, HL.SW.v1.0.G014889,
HL.SW.v1.0.G014898, HL.SW.v1.0.G014899, HL.SW.v1.0.G014908, HL.SW.v1.0.G014913, HL.SW.v1.0.G014922, HL.SW.v1.0.G014923, HL.SW.v1.0.G014988, HL.SW.v1.0.G014997, HL.SW.v1.0.G015000, HL.SW.v1.0.G015004, HL.SW.v1.0.G015019, HL.SW.v1.0.G015022, HL.SW.v1.0.G015059, HL.SW.v1.0.G015074, HL.SW.v1.0.G015080, HL.SW.v1.0.G015106, HL.SW.v1.0.G015126, HL.SW.v1.0.G015127, HL.SW.v1.0.G015147, HL.SW.v1.0.G015155, HL.SW.v1.0.G015174, HL.SW.v1.0.G015175, HL.SW.v1.0.G015188, HL.SW.v1.0.G015206, HL.SW.v1.0.G015247,
HL.SW.v1.0.G015256, HL.SW.v1.0.G015270, HL.SW.v1.0.G015272, HL.SW.v1.0.G015274, HL.SW.v1.0.G015294, HL.SW.v1.0.G015307, HL.SW.v1.0.G015317, HL.SW.v1.0.G015330, HL.SW.v1.0.G015331, HL.SW.v1.0.G015383, HL.SW.v1.0.G015393, HL.SW.v1.0.G015404, HL.SW.v1.0.G015408, HL.SW.v1.0.G015432, HL.SW.v1.0.G015436, HL.SW.v1.0.G015453, HL.SW.v1.0.G015464, HL.SW.v1.0.G015545, HL.SW.v1.0.G015546, HL.SW.v1.0.G015579, HL.SW.v1.0.G015581, HL.SW.v1.0.G015584, HL.SW.v1.0.G015586, HL.SW.v1.0.G015601, HL.SW.v1.0.G015616,
HL.SW.v1.0.G015626, HL.SW.v1.0.G015627, HL.SW.v1.0.G015657, HL.SW.v1.0.G015676, HL.SW.v1.0.G015677, HL.SW.v1.0.G015680, HL.SW.v1.0.G015723, HL.SW.v1.0.G015734, HL.SW.v1.0.G015741, HL.SW.v1.0.G015750, HL.SW.v1.0.G015753, HL.SW.v1.0.G015783, HL.SW.v1.0.G015790, HL.SW.v1.0.G015827, HL.SW.v1.0.G015830, HL.SW.v1.0.G015862, HL.SW.v1.0.G015865, HL.SW.v1.0.G015870, HL.SW.v1.0.G015907, HL.SW.v1.0.G015922, HL.SW.v1.0.G015967, HL.SW.v1.0.G015983, HL.SW.v1.0.G015984, HL.SW.v1.0.G015985, HL.SW.v1.0.G016005,
HL.SW.v1.0.G016015, HL.SW.v1.0.G016071, HL.SW.v1.0.G016079, HL.SW.v1.0.G016080, HL.SW.v1.0.G016132, HL.SW.v1.0.G016177, HL.SW.v1.0.G016237, HL.SW.v1.0.G016254, HL.SW.v1.0.G016283, HL.SW.v1.0.G016293, HL.SW.v1.0.G016299, HL.SW.v1.0.G016333, HL.SW.v1.0.G016334, HL.SW.v1.0.G016337, HL.SW.v1.0.G016340, HL.SW.v1.0.G016349, HL.SW.v1.0.G016361, HL.SW.v1.0.G016363, HL.SW.v1.0.G016379, HL.SW.v1.0.G016407, HL.SW.v1.0.G016418, HL.SW.v1.0.G016427, HL.SW.v1.0.G016428, HL.SW.v1.0.G016449, HL.SW.v1.0.G016454,
HL.SW.v1.0.G016466, HL.SW.v1.0.G016487, HL.SW.v1.0.G016527, HL.SW.v1.0.G016540, HL.SW.v1.0.G016544, HL.SW.v1.0.G016545, HL.SW.v1.0.G016555, HL.SW.v1.0.G016556, HL.SW.v1.0.G016626, HL.SW.v1.0.G016631, HL.SW.v1.0.G016639, HL.SW.v1.0.G016646, HL.SW.v1.0.G016677, HL.SW.v1.0.G016678, HL.SW.v1.0.G016695, HL.SW.v1.0.G016701, HL.SW.v1.0.G016713, HL.SW.v1.0.G016723, HL.SW.v1.0.G016729, HL.SW.v1.0.G016754, HL.SW.v1.0.G016763, HL.SW.v1.0.G016777, HL.SW.v1.0.G016783, HL.SW.v1.0.G016823, HL.SW.v1.0.G016876,
HL.SW.v1.0.G016888, HL.SW.v1.0.G016923, HL.SW.v1.0.G016981, HL.SW.v1.0.G017018, HL.SW.v1.0.G017029, HL.SW.v1.0.G017035, HL.SW.v1.0.G017041, HL.SW.v1.0.G017078, HL.SW.v1.0.G017084, HL.SW.v1.0.G017091, HL.SW.v1.0.G017099, HL.SW.v1.0.G017120, HL.SW.v1.0.G017122, HL.SW.v1.0.G017129, HL.SW.v1.0.G017133, HL.SW.v1.0.G017142, HL.SW.v1.0.G017153, HL.SW.v1.0.G017161, HL.SW.v1.0.G017164, HL.SW.v1.0.G017172, HL.SW.v1.0.G017195, HL.SW.v1.0.G017222, HL.SW.v1.0.G017226, HL.SW.v1.0.G017245, HL.SW.v1.0.G017254,
HL.SW.v1.0.G017303, HL.SW.v1.0.G017322, HL.SW.v1.0.G017372, HL.SW.v1.0.G017390, HL.SW.v1.0.G017420, HL.SW.v1.0.G017483, HL.SW.v1.0.G017505, HL.SW.v1.0.G017538, HL.SW.v1.0.G017540, HL.SW.v1.0.G017557, HL.SW.v1.0.G017558, HL.SW.v1.0.G017561, HL.SW.v1.0.G017618, HL.SW.v1.0.G017641, HL.SW.v1.0.G017646, HL.SW.v1.0.G017686, HL.SW.v1.0.G017726, HL.SW.v1.0.G017768, HL.SW.v1.0.G017769, HL.SW.v1.0.G017776, HL.SW.v1.0.G017781, HL.SW.v1.0.G017809, HL.SW.v1.0.G017816, HL.SW.v1.0.G017826, HL.SW.v1.0.G017835,
HL.SW.v1.0.G017838, HL.SW.v1.0.G017850, HL.SW.v1.0.G017870, HL.SW.v1.0.G017925, HL.SW.v1.0.G017929, HL.SW.v1.0.G017956, HL.SW.v1.0.G017978, HL.SW.v1.0.G017988, HL.SW.v1.0.G017994, HL.SW.v1.0.G018049, HL.SW.v1.0.G018051, HL.SW.v1.0.G018053, HL.SW.v1.0.G018055, HL.SW.v1.0.G018061, HL.SW.v1.0.G018073, HL.SW.v1.0.G018082, HL.SW.v1.0.G018094, HL.SW.v1.0.G018099, HL.SW.v1.0.G018100, HL.SW.v1.0.G018117, HL.SW.v1.0.G018130, HL.SW.v1.0.G018138, HL.SW.v1.0.G018161, HL.SW.v1.0.G018216, HL.SW.v1.0.G018220,
HL.SW.v1.0.G018223, HL.SW.v1.0.G018242, HL.SW.v1.0.G018267, HL.SW.v1.0.G018271, HL.SW.v1.0.G018273, HL.SW.v1.0.G018274, HL.SW.v1.0.G018275, HL.SW.v1.0.G018289, HL.SW.v1.0.G018292, HL.SW.v1.0.G018297, HL.SW.v1.0.G018309, HL.SW.v1.0.G018328, HL.SW.v1.0.G018356, HL.SW.v1.0.G018392, HL.SW.v1.0.G018395, HL.SW.v1.0.G018406, HL.SW.v1.0.G018433, HL.SW.v1.0.G018434, HL.SW.v1.0.G018459, HL.SW.v1.0.G018493, HL.SW.v1.0.G018508, HL.SW.v1.0.G018525, HL.SW.v1.0.G018527, HL.SW.v1.0.G018582, HL.SW.v1.0.G018602,
HL.SW.v1.0.G018605, HL.SW.v1.0.G018618, HL.SW.v1.0.G018624, HL.SW.v1.0.G018670, HL.SW.v1.0.G018723, HL.SW.v1.0.G018743, HL.SW.v1.0.G018845, HL.SW.v1.0.G018872, HL.SW.v1.0.G018892, HL.SW.v1.0.G018908, HL.SW.v1.0.G018979, HL.SW.v1.0.G018983, HL.SW.v1.0.G018997, HL.SW.v1.0.G019012, HL.SW.v1.0.G019025, HL.SW.v1.0.G019034, HL.SW.v1.0.G019059, HL.SW.v1.0.G019063, HL.SW.v1.0.G019087, HL.SW.v1.0.G019109, HL.SW.v1.0.G019111, HL.SW.v1.0.G019114, HL.SW.v1.0.G019134, HL.SW.v1.0.G019174, HL.SW.v1.0.G019186,
HL.SW.v1.0.G019207, HL.SW.v1.0.G019220, HL.SW.v1.0.G019221, HL.SW.v1.0.G019234, HL.SW.v1.0.G019249, HL.SW.v1.0.G019252, HL.SW.v1.0.G019261, HL.SW.v1.0.G019267, HL.SW.v1.0.G019268, HL.SW.v1.0.G019271, HL.SW.v1.0.G019299, HL.SW.v1.0.G019324, HL.SW.v1.0.G019376, HL.SW.v1.0.G019414, HL.SW.v1.0.G019490, HL.SW.v1.0.G019522, HL.SW.v1.0.G019528, HL.SW.v1.0.G019533, HL.SW.v1.0.G019574, HL.SW.v1.0.G019622, HL.SW.v1.0.G019624, HL.SW.v1.0.G019639, HL.SW.v1.0.G019650, HL.SW.v1.0.G019678, HL.SW.v1.0.G019720,
HL.SW.v1.0.G019743, HL.SW.v1.0.G019779, HL.SW.v1.0.G019784, HL.SW.v1.0.G019809, HL.SW.v1.0.G019928, HL.SW.v1.0.G019930, HL.SW.v1.0.G019984, HL.SW.v1.0.G020007, HL.SW.v1.0.G020018, HL.SW.v1.0.G020040, HL.SW.v1.0.G020043, HL.SW.v1.0.G020070, HL.SW.v1.0.G020071, HL.SW.v1.0.G020075, HL.SW.v1.0.G020078, HL.SW.v1.0.G020081, HL.SW.v1.0.G020089, HL.SW.v1.0.G020102, HL.SW.v1.0.G020122, HL.SW.v1.0.G020139, HL.SW.v1.0.G020162, HL.SW.v1.0.G020197, HL.SW.v1.0.G020199, HL.SW.v1.0.G020203, HL.SW.v1.0.G020215,
HL.SW.v1.0.G020231, HL.SW.v1.0.G020237, HL.SW.v1.0.G020253, HL.SW.v1.0.G020282, HL.SW.v1.0.G020312, HL.SW.v1.0.G020333, HL.SW.v1.0.G020349, HL.SW.v1.0.G020354, HL.SW.v1.0.G020375, HL.SW.v1.0.G020386, HL.SW.v1.0.G020401, HL.SW.v1.0.G020426, HL.SW.v1.0.G020442, HL.SW.v1.0.G020467, HL.SW.v1.0.G020486, HL.SW.v1.0.G020496, HL.SW.v1.0.G020588, HL.SW.v1.0.G020624, HL.SW.v1.0.G020657, HL.SW.v1.0.G020704, HL.SW.v1.0.G020721, HL.SW.v1.0.G020739, HL.SW.v1.0.G020745, HL.SW.v1.0.G020746, HL.SW.v1.0.G020758,
HL.SW.v1.0.G020778, HL.SW.v1.0.G020801, HL.SW.v1.0.G020808, HL.SW.v1.0.G020819, HL.SW.v1.0.G020828, HL.SW.v1.0.G020853, HL.SW.v1.0.G020888, HL.SW.v1.0.G020918, HL.SW.v1.0.G020921, HL.SW.v1.0.G020948, HL.SW.v1.0.G020950, HL.SW.v1.0.G020953, HL.SW.v1.0.G020958, HL.SW.v1.0.G020963, HL.SW.v1.0.G020991, HL.SW.v1.0.G020999, HL.SW.v1.0.G021017, HL.SW.v1.0.G021027, HL.SW.v1.0.G021028, HL.SW.v1.0.G021034, HL.SW.v1.0.G021047, HL.SW.v1.0.G021062, HL.SW.v1.0.G021079, HL.SW.v1.0.G021081, HL.SW.v1.0.G021084,
HL.SW.v1.0.G021085, HL.SW.v1.0.G021102, HL.SW.v1.0.G021104, HL.SW.v1.0.G021108, HL.SW.v1.0.G021124, HL.SW.v1.0.G021136, HL.SW.v1.0.G021191, HL.SW.v1.0.G021202, HL.SW.v1.0.G021305, HL.SW.v1.0.G021307, HL.SW.v1.0.G021317, HL.SW.v1.0.G021323, HL.SW.v1.0.G021337, HL.SW.v1.0.G021341, HL.SW.v1.0.G021346, HL.SW.v1.0.G021347, HL.SW.v1.0.G021367, HL.SW.v1.0.G021386, HL.SW.v1.0.G021396, HL.SW.v1.0.G021411, HL.SW.v1.0.G021459, HL.SW.v1.0.G021461, HL.SW.v1.0.G021464, HL.SW.v1.0.G021544, HL.SW.v1.0.G021571,
HL.SW.v1.0.G021580, HL.SW.v1.0.G021595, HL.SW.v1.0.G021608, HL.SW.v1.0.G021642, HL.SW.v1.0.G021696, HL.SW.v1.0.G021700, HL.SW.v1.0.G021703, HL.SW.v1.0.G021708, HL.SW.v1.0.G021713, HL.SW.v1.0.G021718, HL.SW.v1.0.G021719, HL.SW.v1.0.G021749, HL.SW.v1.0.G021752, HL.SW.v1.0.G021754, HL.SW.v1.0.G021759, HL.SW.v1.0.G021804, HL.SW.v1.0.G021808, HL.SW.v1.0.G021816, HL.SW.v1.0.G021843, HL.SW.v1.0.G021858, HL.SW.v1.0.G021863, HL.SW.v1.0.G021867, HL.SW.v1.0.G021869, HL.SW.v1.0.G021880, HL.SW.v1.0.G021922,
HL.SW.v1.0.G021924, HL.SW.v1.0.G021961, HL.SW.v1.0.G021983, HL.SW.v1.0.G021989, HL.SW.v1.0.G022017, HL.SW.v1.0.G022071, HL.SW.v1.0.G022075, HL.SW.v1.0.G022086, HL.SW.v1.0.G022117, HL.SW.v1.0.G022199, HL.SW.v1.0.G022265, HL.SW.v1.0.G022268, HL.SW.v1.0.G022289, HL.SW.v1.0.G022294, HL.SW.v1.0.G022315, HL.SW.v1.0.G022333, HL.SW.v1.0.G022340, HL.SW.v1.0.G022354, HL.SW.v1.0.G022378, HL.SW.v1.0.G022384, HL.SW.v1.0.G022405, HL.SW.v1.0.G022423, HL.SW.v1.0.G022478, HL.SW.v1.0.G022505, HL.SW.v1.0.G022510,
HL.SW.v1.0.G022515, HL.SW.v1.0.G022518, HL.SW.v1.0.G022536, HL.SW.v1.0.G022541, HL.SW.v1.0.G022548, HL.SW.v1.0.G022588, HL.SW.v1.0.G022611, HL.SW.v1.0.G022624, HL.SW.v1.0.G022625, HL.SW.v1.0.G022657, HL.SW.v1.0.G022709, HL.SW.v1.0.G022712, HL.SW.v1.0.G022719, HL.SW.v1.0.G022723, HL.SW.v1.0.G022734, HL.SW.v1.0.G022739, HL.SW.v1.0.G022753, HL.SW.v1.0.G022760, HL.SW.v1.0.G022761, HL.SW.v1.0.G022778, HL.SW.v1.0.G022781, HL.SW.v1.0.G022783, HL.SW.v1.0.G022787, HL.SW.v1.0.G022816, HL.SW.v1.0.G022830,
HL.SW.v1.0.G022838, HL.SW.v1.0.G022847, HL.SW.v1.0.G022887, HL.SW.v1.0.G022891, HL.SW.v1.0.G022905, HL.SW.v1.0.G022946, HL.SW.v1.0.G022953, HL.SW.v1.0.G022961, HL.SW.v1.0.G023026, HL.SW.v1.0.G023035, HL.SW.v1.0.G023041, HL.SW.v1.0.G023050, HL.SW.v1.0.G023068, HL.SW.v1.0.G023098, HL.SW.v1.0.G023119, HL.SW.v1.0.G023148, HL.SW.v1.0.G023159, HL.SW.v1.0.G023172, HL.SW.v1.0.G023175, HL.SW.v1.0.G023186, HL.SW.v1.0.G023197, HL.SW.v1.0.G023216, HL.SW.v1.0.G023227, HL.SW.v1.0.G023235, HL.SW.v1.0.G023256,
HL.SW.v1.0.G023272, HL.SW.v1.0.G023287, HL.SW.v1.0.G023296, HL.SW.v1.0.G023299, HL.SW.v1.0.G023322, HL.SW.v1.0.G023331, HL.SW.v1.0.G023332, HL.SW.v1.0.G023344, HL.SW.v1.0.G023346, HL.SW.v1.0.G023347, HL.SW.v1.0.G023414, HL.SW.v1.0.G023454, HL.SW.v1.0.G023469, HL.SW.v1.0.G023471, HL.SW.v1.0.G023474, HL.SW.v1.0.G023494, HL.SW.v1.0.G023500, HL.SW.v1.0.G023507, HL.SW.v1.0.G023570, HL.SW.v1.0.G023588, HL.SW.v1.0.G023596, HL.SW.v1.0.G023598, HL.SW.v1.0.G023611, HL.SW.v1.0.G023624, HL.SW.v1.0.G023625

Regulon: HL.SW.v1.0.G027567 targets
